Arginine biosynthesis - Streptomyces spongiicola
KEGG pathway sspo00220
Organism: Streptomyces spongiicola (Prokaryotes > Bacteria > Actinomycetota > Streptomyces)
Genes are placed on KEGG's reference pathway by orthology. The organism may not use every step.
Class: Metabolism > Amino acid metabolism

[Ornithine-ammonia cycle (module M00978, complete in this genome)]
1. Ammonia => L-Glutamine. ATP + L-Glutamate + Ammonia <=> ADP + Orthophosphate + L-Glutamine (R00253, EC 6.3.1.2). Catalysed by glutamine synthetase: DDQ41_01570, glnA (DDQ41_03730), DDQ41_03795, DDQ41_03915.
2. L-Glutamine => Carbamoyl phosphate. 2 ATP + L-Glutamine + HCO3- + H2O <=> 2 ADP + Orthophosphate + L-Glutamate + Carbamoyl phosphate (R00575, EC 6.3.5.5). Catalysed by carbamoyl-phosphate synthase large subunit: carB (DDQ41_11470); carbamoyl-phosphate synthase small subunit: DDQ41_11475.
3. Carbamoyl phosphate => L-Citrulline. Carbamoyl phosphate + L-Ornithine <=> Orthophosphate + L-Citrulline (R01398, EC 2.1.3.3). Catalysed by ornithine carbamoyltransferase: DDQ41_16160, argF (DDQ41_25800).
4. L-Citrulline => N-(L-Arginino)succinate. ATP + L-Citrulline + L-Aspartate <=> AMP + Diphosphate + N-(L-Arginino)succinate (R01954, EC 6.3.4.5). Catalysed by argininosuccinate synthase: DDQ41_01380.
5. N-(L-Arginino)succinate => L-Arginine. N-(L-Arginino)succinate <=> Fumarate + L-Arginine (R01086, EC 4.3.2.1). Catalysed by argininosuccinate lyase: argH (DDQ41_01375).
6. L-Arginine => CO2 + Ammonia. L-Arginine + 2 H2O <=> L-Ornithine + CO2 + 2 Ammonia (R13308, EC 3.5.3.27). Catalysed by arginine dihydrolase: DDQ41_04040.

[Ornithine biosynthesis, glutamate => ornithine (module M00028, complete in this genome)]
1. L-Glutamate => N-Acetyl-L-glutamate. Acetyl-CoA + L-Glutamate <=> CoA + N-Acetyl-L-glutamate (R00259, EC 2.3.1.1). Catalysed by amino-acid N-acetyltransferase: DDQ41_17990; glutamate N-acetyltransferase / amino-acid N-acetyltransferase: DDQ41_01420; N-acetylglutamate synthase: DDQ41_22635.
2. N-Acetyl-L-glutamate => N-Acetyl-L-glutamate 5-phosphate. ATP + N-Acetyl-L-glutamate <=> ADP + N-Acetyl-L-glutamate 5-phosphate (R02649, EC 2.7.2.8). Catalysed by acetylglutamate kinase: argB (DDQ41_01415).
3. N-Acetyl-L-glutamate 5-phosphate => N-Acetyl-L-glutamate 5-semialdehyde. N-Acetyl-L-glutamate 5-semialdehyde + Orthophosphate + NADP+ <=> N-Acetyl-L-glutamate 5-phosphate + NADPH + H+ (R03443, EC 1.2.1.38). Catalysed by N-acetyl-gamma-glutamyl-phosphate reductase: DDQ41_01425.
4. N-Acetyl-L-glutamate 5-semialdehyde => N-Acetylornithine. N-Acetylornithine + 2-Oxoglutarate <=> N-Acetyl-L-glutamate 5-semialdehyde + L-Glutamate (R02283, EC 2.6.1.11). Catalysed by acetylornithine/N-succinyldiaminopimelate aminotransferase: DDQ41_01410.
5. N-Acetylornithine <=> L-Ornithine. N-Acetylornithine + L-Glutamate <=> L-Ornithine + N-Acetyl-L-glutamate (R02282, EC 2.3.1.35). Catalysed by glutamate N-acetyltransferase / amino-acid N-acetyltransferase: DDQ41_01420.

[Further reactions]
  LysW-L-glutamate => LysW-L-glutamyl 5-phosphate. LysW-L-glutamate + ATP <=> LysW-L-glutamyl 5-phosphate + ADP (R10930, EC 2.7.2.19). Catalysed by [amino group carrier protein]-L-2-aminoadipate/L-glutamate 6-kinase: DDQ41_08065.
  LysW-L-glutamyl 5-phosphate => LysW-L-glutamate 5-semialdehyde. LysW-L-glutamyl 5-phosphate + NADPH + H+ <=> LysW-L-glutamate 5-semialdehyde + NADP+ + Orthophosphate (R10931, EC 1.2.1.106). Catalysed by [amino group carrier protein]-6-phospho-L-2-aminoadipate/5-phospho-L-glutamate reductase: argC (DDQ41_08070).
  L-Glutamate <=> Ammonia. L-Glutamate + NAD+ + H2O <=> 2-Oxoglutarate + Ammonia + NADH + H+ (R00243, EC 1.4.1.2, 1.4.1.3). Catalysed by glutamate dehydrogenase (NAD(P)+): DDQ41_08055; glutamate dehydrogenase: DDQ41_08510.
  L-Glutamate <=> Ammonia. L-Glutamate + NADP+ + H2O <=> 2-Oxoglutarate + Ammonia + NADPH + H+ (R00248, EC 1.4.1.3, 1.4.1.4). Catalysed by glutamate dehydrogenase (NAD(P)+): DDQ41_08055; glutamate dehydrogenase (NADP+): DDQ41_04650.
  L-Arginine <=> L-Citrulline. L-Arginine + H2O <=> L-Citrulline + Ammonia (R00552, EC 3.5.3.6). Catalysed by arginine deiminase: DDQ41_25795.
  L-Arginine <=> L-Citrulline. 2 L-Arginine + 3 Reduced flavodoxin + 4 Oxygen <=> 2 L-Citrulline + 2 Nitric oxide + 3 Oxidized flavodoxin + 4 H2O (R11711, EC 1.14.14.47). Catalysed by nitric-oxide synthase, bacterial: DDQ41_10305.
  L-Glutamine => Ammonia. L-Glutamine + H2O <=> L-Glutamate + Ammonia (R00256, EC 3.5.1.2, 6.3.5.5). Catalysed by glutaminase: DDQ41_18485; carbamoyl-phosphate synthase large subunit: carB; carbamoyl-phosphate synthase small subunit: DDQ41_11475; phosphoribosylformylglycinamidine synthase subunit PurQ / glutaminase: DDQ41_14755.
  Urea => Ammonia + HCO3-. Urea + 2 H2O <=> HCO3- + 2 Ammonia (R13420, EC 3.5.1.5). Catalysed by urease subunit alpha: ureC (DDQ41_03885), DDQ41_20585; urease subunit beta: DDQ41_03880.
  2-Oxoglutarate => L-Glutamate. L-Alanine + 2-Oxoglutarate <=> Pyruvate + L-Glutamate (R00258, EC 2.6.1.2). Catalysed by alanine-synthesizing transaminase: DDQ41_02470, DDQ41_22050.
  2-Oxoglutarate => L-Glutamate. L-Aspartate + 2-Oxoglutarate <=> Oxaloacetate + L-Glutamate (R00355, EC 2.6.1.1). Catalysed by aspartate aminotransferase: DDQ41_08045, DDQ41_18765.

[Other genes on the map]
  DDQ41_08080: lysine biosynthesis protein LysW [K05826]

[Compounds on the reference map, across all species]
CO2; Ammonia; L-Glutamate; 2-Oxoglutarate; L-Aspartate; L-Arginine; L-Glutamine; L-Ornithine; Urea; Fumarate; Carbamoyl phosphate; L-Citrulline; N-Acetylornithine; N-Acetyl-L-glutamate; Urea-1-carboxylate; N-Acetyl-L-glutamate 5-semialdehyde; N-(L-Arginino)succinate; N-Acetyl-L-glutamate 5-phosphate; N-Acetyl-L-citrulline; LysW-L-glutamate; LysW-L-glutamyl 5-phosphate; LysW-L-glutamate 5-semialdehyde; LysW-L-ornithine

[Modules complete in this genome]
  Ornithine biosynthesis, glutamate => ornithine (M00028)
  Arginine biosynthesis, ornithine => arginine (M00844)
  Ornithine-ammonia cycle (M00978)

[Related pathways]
  Citrate cycle (TCA cycle); Pyrimidine metabolism; Alanine, aspartate and glutamate metabolism; Arginine and proline metabolism; D-Amino acid metabolism; Nitrogen metabolism
